Protein modification > phosphorylation > CK protein kinase superfamily > protein kinase (MLK)
Actinidia chinensis, MapMan bin assignment (PLAZA 5.0)

Identifier: 18.4.4.2
Parent bin: Protein modification > phosphorylation > CK protein kinase superfamily

Genes assigned to this bin (11):
Actinidia01183 Actinidia06297 Actinidia06858 Actinidia09004 Actinidia21706 Actinidia22084 Actinidia26070 Actinidia32699 Actinidia32700 Actinidia39138 Actinidia39364
